(S)-allantoin degradation in Burkholderia puraquae

Class: Nitrogen metabolism. Proteins placed by automatic annotation (unreviewed entries).

Sub-pathway: (S)-ureidoglycolate from allantoate (aminidohydrolase route)
Step 1 of 1: allantoicase (EC 3.5.3.4). Genes: alc (B7G54_29370, A0A1X1P9W0), alc (B7G54_12630, A0A1X1PIK2)
  allantoate + H2O = (S)-ureidoglycolate + urea [RHEA:11016]

Not placed at a step:
Member: ureidoglycolate lyase (EC 4.3.2.3). Genes: allA (B7G54_29365, A0A1X1P9K8), allA (B7G54_12635, A0A1X1PIP8)
  (S)-ureidoglycolate = urea + glyoxylate [RHEA:11304]
